A KEGG organism pathway
Organism: Phaenicophaeus curvirostris (chestnut-breasted malkoha) (Eukaryotes > Animals > Birds > other Neoaves)
Projected from a reference pathway through KEGG orthologs, so not all of it need apply to this organism.
Only part of this genome's gene assignments is listed here.

[Reactions]
* Malonyl-[acp] methyl ester => 3-Ketoglutaryl-[acp] methyl ester. Malonyl-[acp] methyl ester + Malonyl-[acyl-carrier protein] <=> 3-Ketoglutaryl-[acp] methyl ester + CO2 + Acyl-carrier protein (R10115, EC 2.3.1.179). Catalysed by 3-oxoacyl-[acyl-carrier-protein] synthase II: OXSM (138722194).
* Glutaryl-[acp] methyl ester => 3-Ketopimeloyl-[acp] methyl ester. Glutaryl-[acp] methyl ester + Malonyl-[acyl-carrier protein] <=> 3-Ketopimeloyl-[acp] methyl ester + CO2 + Acyl-carrier protein (R10119, EC 2.3.1.179). Catalysed by 3-oxoacyl-[acyl-carrier-protein] synthase II: OXSM.
* Biotin => Biotinyl-5'-AMP. ATP + Biotin <=> Diphosphate + Biotinyl-5'-AMP (R01074, EC 6.3.4.10, 6.3.4.11, 6.3.4.15, 6.3.4.9). Catalysed by biotin---protein ligase: HLCS (138728392).
* Biotinyl-5'-AMP => Holo-[carboxylase]. Biotinyl-5'-AMP + Apo-[carboxylase] <=> AMP + Holo-[carboxylase] (R05145, EC 6.3.4.10, 6.3.4.11, 6.3.4.15, 6.3.4.9). Catalysed by biotin---protein ligase: HLCS.
* Biocytin => L-Lysine + Biotin. Biocytin + H2O <=> Biotin + L-Lysine (R01077, EC 3.5.1.12). Catalysed by biotinidase: BTD (138722246).

The pathway described above: Biotin metabolism - Phaenicophaeus curvirostris (chestnut-breasted malkoha)
KEGG pathway pcur00780
Class: Metabolism > Metabolism of cofactors and vitamins
